# Protein modification > cysteine disulfide formation > apoplast > atypical quiescin sulfhydryl oxidase (QSOX)

Organism: Solanum lycopersicum
Source: MapMan bin assignment (MapMan store resource 539)

Genes assigned to this bin (1):
- LOC101249724 (sulfhydryl oxidase 2)

Identifier: 18.12.4.1
Parent bin: Protein modification > cysteine disulfide formation > apoplast
